XMP biosynthesis via de novo pathway in Lentzea fradiae

Class: Purine metabolism. Proteins placed by automatic annotation (unreviewed entries).

Sub-pathway: XMP from IMP
Step 1 of 1: IMP dehydrogenase (EC 1.1.1.205). Genes: guaB (SAMN05216553_102612, A0A1G7N2J5)
  IMP + NAD(+) + H2O = XMP + NADH + H(+) [RHEA:11708]
